Reactions with no subsystem in Enterobacter cancerogenus ATCC 35316
Subsystem of AGORA2 Enterobacter cancerogenus ATCC 35316, a genome-scale metabolic model of Enterobacter cancerogenus ATCC 35316, version 2.01. It holds 28 reactions and 19 genes.

- ADP [cytosol] + 4 H+ [periplasm] + phosphate [cytosol] -> ATP [cytosol] + H2O [cytosol] + 3 H+ [cytosol]. ATP synthase (four protons for one ATP), periplasmatic, no gene assigned.
- 2 H+ [cytosol] + 0.5 O2 [cytosol] + Ubiquinol-8 [cytosol] -> H2O [cytosol] + 2 H+ [periplasm] + Ubiquinone-8 [cytosol]. cytochrome oxidase bd (ubiquinol-8: 2 protons), periplasmatic, no gene assigned.
- Formate [cytosol] + 3 H+ [cytosol] + Ubiquinone-8 [cytosol] -> CO2 [cytosol] + 2 H+ [periplasm] + Ubiquinol-8 [cytosol]. formate dehydrogenase (quinone-8: 2 protons), periplasmatic, no gene assigned.
- Reduced FMN + Isethionic acid + O2 -> FMN + glycolaldehyde + H2O + H+ + Sulfite in the cytosol. FMNH2-dependent monooxygenase (EC 1.14.14.5), encoded by 500639.8.peg.791.
- Reduced FMN + methanesulfonate + O2 -> formaldehyde + FMN + H2O + H+ + Sulfite in the cytosol. FMNH2-dependent monooxygenase (methanesulfonate) (EC 1.14.14.34, 1.14.14.5, 1.14.14.), encoded by 500639.8.peg.791.
- ethanesulfonate + Reduced FMN + O2 -> Acetaldehyde + FMN + H2O + H+ + Sulfite in the cytosol. FMNH2-dependent monooxygenase (ethanesulfonate), encoded by 500639.8.peg.791.
- butanesulfonate + Reduced FMN + O2 -> Butanal + FMN + H2O + H+ + Sulfite in the cytosol. FMNH2-dependent monooxygenase (butanesulfonate) (EC 1.14.14.5), encoded by 500639.8.peg.791.
- Reduced FMN + hexanesulfonate + O2 -> FMN + H2O + H+ + hexanal + Sulfite in the cytosol. FMN-dependent monooxygenase (hexanesulfonate), encoded by 500639.8.peg.791.
- Reduced FMN + O2 + sulfoacetate -> FMN + glyoxylate + H2O + H+ + Sulfite in the cytosol. FMNH2-dependent monooxygenase (sulfoacetate), encoded by 500639.8.peg.791.
- Reduced ferredoxin + NADP+ -> Oxidized ferredoxin + H+ + NADPH in the cytosol. frdo (EC 1.18.1.2), encoded by 500639.8.peg.4100.
- Hydrogen [cytosol] + 2 H+ [cytosol] + Ubiquinone-8 [cytosol] -> 2 H+ [periplasm] + Ubiquinol-8 [cytosol]. hydrogenase (ubiquinone-8: 2 protons), periplasmatic, no gene assigned.
- H+ + NADH + Ubiquinone-8 -> NAD+ + Ubiquinol-8 in the cytosol. NADH dehydrogenase (ubiquinone-8 ) (EC 1.6.5.3), encoded by 500639.8.peg.1377 or 500639.8.peg.931.
- 4.5 H+ [cytosol] + NADH [cytosol] + Ubiquinone-8 [cytosol] -> 3.5 H+ [periplasm] + NAD+ [cytosol] + Ubiquinol-8 [cytosol]. NADH dehydrogenase (ubiquinone-8 & 3.5 protons), periplasmatic, no gene assigned.
- 2 H+ [cytosol] + Nitrate [cytosol] + Ubiquinol-8 [cytosol] -> H2O [cytosol] + 2 H+ [periplasm] + Nitrite [cytosol] + Ubiquinone-8 [cytosol]. Nitrate reductase (Ubiquinol-8), periplasmatic, no gene assigned.
- 5 H+ + 3 NADH + Nitrite -> 2 H2O + 3 NAD+ + Ammonium in the cytosol. nitrite Reductase (NADH) (EC 1.7.1.15), encoded by 500639.8.1629_49.peg or 500639.8.3004_50.peg or 500639.8.3005_52.peg.
- 5 H+ + 3 NADPH + Nitrite -> 2 H2O + 3 NADP+ + Ammonium in the cytosol. Nitrite reductase (NADP) (EC 1.7.1.4), encoded by 500639.8.1629_49.peg or 500639.8.3004_50.peg or 500639.8.3005_52.peg.
- 0.0078094 acyl carrier protein + 0.092476 Peptidoglycan polymer (n subunits) + 0.50006 L-alanine + 0.0078094 S-Adenosyl-L-methionine + 0.28827 L-arginine + 0.23468 L-asparagine + 0.23468 L-aspartate + 40.1701 ATP + 0.0078094 calcium(2+) + 0.0078094 Chloride + 0.0078094 CoA + 0.0078094 Co2+ + 0.025039 core oligosaccharide lipid A + 0.12988 CTP + 0.0078094 Cu2+ + 0.08898 L-cysteine + 0.011747 dATP + 0.011747 dCTP + 0.011747 dGTP + DNA replication + 0.011747 dTTP + 0.0078094 FAD + 0.0078094 Fe2+ + 0.0078094 Fe3+ + 0.25601 L-glutamine + 0.25601 L-glutamate + 0.5958 Glycine + 0.2091 GTP + 34.7965 H2O + 0.092623 L-histidine + 0.28255 L-isoleucine + 0.0078094 potassium + 0.02504 KDO(2)-lipid IV(A) with laurate + 0.43866 L-leucine + 0.33355 L-lysine + 0.14934 L-methionine + 0.0078094 magnesium + 0.0078094 Mn2+ + 0.0078094 NAD+ + 0.0078094 NADP+ + 0.18056 L-phenylalanine + 0.21543 L-proline + Protein biosynthesis + 0.0078094 Pyridoxal 5-phosphate + 0.0078094 Riboflavin + RNA transcription + 0.2097 L-serine + 0.0078094 sulfate + 0.24665 L-threonine + 0.055157 L-tryptophan + 0.13425 L-tyrosine + 0.092476 Undecaprenyl diphosphate + 0.14027 UTP + 0.4116 L-valine + 0.0078094 Zinc -> 0.092476 Peptidoglycan polymer (n-1 subunits) + 40 ADP + 0.0078094 apoprotein + Produced biomass + 40 H+ + 39.9922 phosphate + 0.6024 Diphosphate in the cytosol. biomass525, no gene assigned.
- 4 H+ [cytosol] + Menaquinol 8 [cytosol] + 0.5 O2 [cytosol] -> H2O [cytosol] + 4 H+ [periplasm] + Menaquinone 8 [cytosol]. Cytochrome oxidase, proton pump (Menaquinol), periplasmatic, no gene assigned.
- H+ + Menaquinone 8 + NADH -> Menaquinol 8 + NAD+ in the cytosol. NADH dehydrogenase (menaquinone-8 & 0 protons) (EC 1.6.5.3), encoded by 500639.8.peg.1377 or 500639.8.peg.931.
- 2 H+ [cytosol] + Menaquinol 8 [cytosol] + 0.5 O2 [cytosol] -> H2O [cytosol] + 2 H+ [periplasm] + Menaquinone 8 [cytosol]. cytochrome oxidase bd (menaquinol-8: 2 protons), periplasmatic, no gene assigned.
- Dimethyl sulfoxide + Menaquinol 8 -> Dimethyl sulfide + H2O + Menaquinone 8 in the cytosol. Dimethyl sulfoxide reductase (Menaquinol 8) (EC 1.8.5.3), encoded by (500639.8.peg.1193 and 500639.8.peg.1194 and 500639.8.peg.1195) or (500639.8.peg.2160 and 500639.8.peg.2161 and 500639.8.peg.2162) or (500639.8.peg.263 and 500639.8.peg.264 and 500639.8.peg.265) or (500639.8.peg.752 and 500639.8.peg.753 and 500639.8.peg.754).
- Dimethyl sulfoxide [periplasm] + Menaquinol 8 [cytosol] -> Dimethyl sulfide [periplasm] + H2O [periplasm] + Menaquinone 8 [cytosol]. Dimethyl sulfoxide reductase (Menaquinol), periplasmatic, no gene assigned.
- 2 H+ [cytosol] + Menaquinol 8 [cytosol] + Nitrate [cytosol] -> H2O [cytosol] + 2 H+ [periplasm] + Menaquinone 8 [cytosol] + Nitrite [cytosol]. Nitrate reductase (Menaquinol-8), periplasmatic, no gene assigned.
- H+ + Menaquinol 8 + Trimethylamine N-oxide -> H2O + Menaquinone 8 + trimethylamine in the cytosol. Trimethylamine N-oxide reductase (menaquinol 8) (EC 1.6.6.9), encoded by (500639.8.peg.1193 and 500639.8.peg.1194 and 500639.8.peg.1195) or (500639.8.peg.2160 and 500639.8.peg.2161 and 500639.8.peg.2162) or (500639.8.peg.263 and 500639.8.peg.264 and 500639.8.peg.265) or (500639.8.peg.752 and 500639.8.peg.753 and 500639.8.peg.754).
- 2-Demethylmenaquinol 8 + Dimethyl sulfoxide -> 2-Demethylmenaquinone 8 + Dimethyl sulfide + H2O in the cytosol. Dimethyl sulfoxide reductase (Demethylmenaquinol 8) (EC 1.8.5.3), encoded by (500639.8.peg.1193 and 500639.8.peg.1194 and 500639.8.peg.1195) or (500639.8.peg.2160 and 500639.8.peg.2161 and 500639.8.peg.2162) or (500639.8.peg.263 and 500639.8.peg.264 and 500639.8.peg.265) or (500639.8.peg.752 and 500639.8.peg.753 and 500639.8.peg.754).
- 2-Demethylmenaquinone 8 + H+ + NADH -> 2-Demethylmenaquinol 8 + NAD+ in the cytosol. NADH dehydrogenase (demethylmenaquinone-8 & 0 protons) (EC 1.6.5.3), encoded by 500639.8.peg.1377 or 500639.8.peg.931.
- 2-Demethylmenaquinol 8 [cytosol] + Dimethyl sulfoxide [periplasm] -> 2-Demethylmenaquinone 8 [cytosol] + Dimethyl sulfide [periplasm] + H2O [periplasm]. Dimethyl sulfoxide reductase (2-demethylmenaquinone), periplasmatic, no gene assigned.
- 2-Demethylmenaquinol 8 + H+ + Trimethylamine N-oxide -> 2-Demethylmenaquinone 8 + H2O + trimethylamine in the cytosol. Trimethylamine N-oxide reductase (demethylmenaquinol 8) (EC 1.6.6.9), encoded by (500639.8.peg.1193 and 500639.8.peg.1194 and 500639.8.peg.1195) or (500639.8.peg.2160 and 500639.8.peg.2161 and 500639.8.peg.2162) or (500639.8.peg.263 and 500639.8.peg.264 and 500639.8.peg.265) or (500639.8.peg.752 and 500639.8.peg.753 and 500639.8.peg.754).